Teichoic acid biosynthesis in Paenisporosarcina antarctica

Class: Cell wall biogenesis. Proteins placed by automatic annotation (unreviewed entries).

Member: N-acetylglucosaminyldiphosphoundecaprenol N-acetyl-beta-D-mannosaminyltransferase (EC 2.4.1.187). Genes: E2636_11720 (A0A4P6ZZN8)
  UDP-N-acetyl-alpha-D-mannosamine + N-acetyl-alpha-D-glucosaminyl-di-trans,octa-cis-undecaprenyl diphosphate = N-acetyl-beta-D-mannosaminyl-(1->4)-N-acetyl-alpha-D-glucosaminyl di-trans,octa-cis-undecaprenyl diphosphate + UDP + H(+) [RHEA:16053]
